One subsystem of Chlorella Ohadii GEM (fayazsoleymani/c_ohadii_GEM), a genome-scale metabolic model of Chlorella ohadii: 3 reactions and 1 gene.
The model file names no subsystems; reactions are grouped by the subsystem or pathway that their identifiers have in BiGG, VMH, KEGG or MetaCyc, so a group may be only a fragment of its pathway.

1. S-adenosyl-L-methionine:uroporphyrinogen-III C-methyltransferase;uroporphyrinogen-III (C2)-methyltransferase;uroporphyrin-III (C2)-methyltransferase
   uroporphyrinogen-III [mitochondrion] + S-adenosyl-L-methionine [mitochondrion] + 0.000118299 prot_KAI7845979.1 [0] => precorrin-1 [mitochondrion] + H+ [mitochondrion] + S-adenosyl-L-homocysteine [mitochondrion]
   Genes: KAI7839770.1

2. uroporphyrinogen-III (C7)-methyltransferase;uroporphyrin-III (C7)-methyltransferase;S-adenosyl-L-methionine:precorrin-1 C-methyltransferase
   precorrin-1 [mitochondrion] + S-adenosyl-L-methionine [mitochondrion] + 0.000111462 prot_KAI7840764.1 [0] => precorrin-2 [mitochondrion] + S-adenosyl-L-homocysteine [mitochondrion]
   Genes: KAI7839770.1

3. precorrin-2 dehydrogenase, EC 1.3.1.76
   precorrin-2 [mitochondrion] + NAD+ [mitochondrion] + 6.33118e-05 prot_KAI7837968.1 [0] => 2 H+ [mitochondrion] + sirohydrochlorin [mitochondrion] + NADH [mitochondrion]
   Genes: KAI7839770.1

Subsystem: cob(II)yrinate a,c-diamide biosynthesis I (early cobalt insertion)